A KEGG organism pathway
Organism: Selenomonas timonae (Prokaryotes > Bacteria > other Bacillota > Selenomonas)
Projected from a reference pathway through KEGG orthologs, so not all of it need apply to this organism.
Only part of this genome's gene assignments is listed here.

[Reactions]
UDP-N-acetyl-D-glucosamine + di-trans,poly-cis-Undecaprenyl phosphate => N-Acetyl-alpha-D-glucosaminyl-diphospho-ditrans,octacis-undecaprenol. UDP-N-acetyl-D-glucosamine + di-trans,poly-cis-Undecaprenyl phosphate <=> N-Acetyl-alpha-D-glucosaminyl-diphospho-ditrans,octacis-undecaprenol + UMP (R12859, EC 2.7.8.33). Catalysed by UDP-GlcNAc:undecaprenyl-phosphate/decaprenyl-phosphate GlcNAc-1-phosphate transferase: H1B31_04555.

The pathway described above: Teichoic acid biosynthesis - Selenomonas timonae
KEGG pathway stim00552
Class: Metabolism > Glycan biosynthesis and metabolism
